L-threonine biosynthesis in Nitrobacter hamburgensis X14

Class: Amino-acid biosynthesis. Proteins placed by automatic annotation (unreviewed entries).

Sub-pathway: L-threonine from L-aspartate
Step 1 of 5: aspartate kinase (EC 2.7.2.4). Genes: Nham_0472 (Q1QQY5)
  L-aspartate + ATP = 4-phospho-L-aspartate + ADP [RHEA:23776]
Step 2 of 5: aspartate-semialdehyde dehydrogenase (EC 1.2.1.11). Genes: asd (Nham_3593, Q1QHH6)
  L-aspartate 4-semialdehyde + phosphate + NADP(+) = 4-phospho-L-aspartate + NADPH + H(+) [RHEA:24284]
Step 5 of 5: threonine synthase (EC 4.2.3.1). Genes: Nham_0262 (Q1QRI5)
  O-phospho-L-homoserine + H2O = L-threonine + phosphate [RHEA:10840]

Not placed at a step:
Other members. Genes: Nham_2309 (Q1QKZ6)
